Pathway: beta-Alanine metabolism - Agromyces protaetiae
KEGG pathway agf00410
Organism: Agromyces protaetiae (Prokaryotes > Bacteria > Actinomycetota > Agromyces)
Derived from the reference map by orthology, which does not show that the pathway is active here.
Only part of this genome's gene assignments is listed here.
Class: Metabolism > Metabolism of other amino acids

Reactions:
* Propanoyl-CoA <=> Propenoyl-CoA. Propanoyl-CoA + Oxygen <=> Propenoyl-CoA + Hydrogen peroxide (R12356, EC 1.3.3.6). Catalysed by acyl-CoA oxidase: ET445_06475.
* 3-Oxopropanoate => Acetyl-CoA. 3-Oxopropanoate + CoA + NAD+ <=> Acetyl-CoA + CO2 + NADH + H+ (R00705, EC 1.2.1.18, 1.2.1.27). Catalysed by malonate-semialdehyde dehydrogenase (acetylating) / methylmalonate-semialdehyde dehydrogenase: ET445_05005.
* 3-Oxopropanoate => Acetyl-CoA. 3-Oxopropanoate + CoA + NADP+ <=> Acetyl-CoA + CO2 + NADPH + H+ (R00706, EC 1.2.1.18). Catalysed by malonate-semialdehyde dehydrogenase (acetylating) / methylmalonate-semialdehyde dehydrogenase: ET445_05005.
* beta-Alanine <=> 3-Oxopropanoate. beta-Alanine + 2-Oxoglutarate <=> 3-Oxopropanoate + L-Glutamate (R00908, EC 2.6.1.19, 2.6.1.55). Catalysed by 4-aminobutyrate aminotransferase / (S)-3-amino-2-methylpropionate transaminase / 5-aminovalerate transaminase: gabT (ET445_01570), gabT (ET445_15040); taurine---2-oxoglutarate transaminase: ET445_05000.
* beta-Alanine => Pantothenate. ATP + (R)-Pantoate + beta-Alanine <=> AMP + Diphosphate + Pantothenate (R02473, EC 6.3.2.1). Catalysed by pantoate--beta-alanine ligase: ET445_06730.
* L-Aspartate => beta-Alanine. L-Aspartate <=> beta-Alanine + CO2 (R00489, EC 4.1.1.11). Catalysed by aspartate 1-decarboxylase: ET445_06110.
* 5,6-Dihydrouracil <=> 3-Ureidopropionate. 5,6-Dihydrouracil + H2O <=> 3-Ureidopropionate (R02269, EC 3.5.2.2). Catalysed by dihydropyrimidinase: hydA (ET445_04970).
* 3-Ureidopropionate <=> beta-Alanine. 3-Ureidopropionate + H2O <=> beta-Alanine + CO2 + Ammonia (R00905, EC 3.5.1.6). Catalysed by beta-ureidopropionase: ET445_04965.
* 3-Aminopropanal => beta-Alanine. 3-Aminopropanal + NAD+ + H2O <=> beta-Alanine + NADH + H+ (R00904, EC 1.2.1.3). Catalysed by aldehyde dehydrogenase (NAD+): ET445_14775.
* 4-Aminobutyraldehyde => 4-Aminobutanoate. 4-Aminobutyraldehyde + NAD+ + H2O <=> 4-Aminobutanoate + NADH + H+ (R02549, EC 1.2.1.3). Catalysed by aldehyde dehydrogenase (NAD+): ET445_14775.
